Methionine biosynthesis in Diaminobutyricimonas LJ205

Genome GCF_009755725.1 (Actinomycetota); 5 of 10 orthologous groups present.

- ThrA, Homoserine dehydrogenase (COG0460; EC 1.1.1.3): GO591_RS03550 (WP_157155550.1, 437 aa)
  (1) L-homoserine + NAD(+) = L-aspartate 4-semialdehyde + NADH + H(+). (2) L-homoserine + NADP(+) = L-aspartate 4-semialdehyde + NADPH + H(+)
- MetC, Cystathionine gamma-synthase (COG0626; EC 2.5.1.48): GO591_RS01465 (WP_198295520.1, 387 aa), GO591_RS08685 (WP_157156457.1, 403 aa), GO591_RS12150 (WP_157157057.1, 418 aa)
  O-succinyl-L-homoserine + L-cysteine = L,L-cystathionine + succinate + H(+)
- MET2, Homoserine O-acetyltransferase (COG2021; EC 2.3.1.31): GO591_RS03330 (WP_157155512.1, 402 aa)
  L-homoserine + acetyl-CoA = O-acetyl-L-homoserine + CoA
- MET17, O-acetylhomoserine sulfhydrylase (COG2873; EC 2.5.1.49): GO591_RS03335 (WP_157155513.1, 438 aa), GO591_RS11335 (WP_157156914.1, 437 aa)
  O-acetyl-L-homoserine + methanethiol = L-methionine + acetate + H(+)
- MetK, S-adenosylmethionine synthetase (COG0192; EC 2.5.1.6): GO591_RS06630 (WP_157156094.1, 398 aa)
  L-methionine + ATP + H2O = S-adenosyl-L-methionine + phosphate + diphosphate
Not found in this genome: MetA (COG1897), MetE (COG0620), MetH1 (COG0646), MetH2 (COG1410), MetK2 (COG1812)
